Novobiocin biosynthesis - Mycolicibacterium chitae
KEGG pathway mcht00401
Organism: Mycolicibacterium chitae (Prokaryotes > Bacteria > Actinomycetota > Mycolicibacterium)
Derived from the reference map by orthology, which does not show that the pathway is active here.
Class: Metabolism > Biosynthesis of other secondary metabolites

## Reactions
* L-Tyrosine <=> 3-(4-Hydroxyphenyl)pyruvate. L-Tyrosine + 2-Oxoglutarate <=> 3-(4-Hydroxyphenyl)pyruvate + L-Glutamate (R00734, EC 2.6.1.9). Catalysed by histidinol-phosphate aminotransferase: hisC (MCHIJ_40530), pat (MCHIJ_17030).
* Prephenate => 3-(4-Hydroxyphenyl)pyruvate. Prephenate + NAD+ <=> 3-(4-Hydroxyphenyl)pyruvate + CO2 + NADH + H+ (R01728, EC 1.3.1.12). Catalysed by prephenate dehydrogenase: tyrA (MCHIJ_17260).
